L-leucine biosynthesis in Qipengyuania marisflavi

Class: Amino-acid biosynthesis. Proteins placed by automatic annotation (unreviewed entries).

Sub-pathway: L-leucine from 3-methyl-2-oxobutanoate
Step 1 of 4: 2-isopropylmalate synthase (EC 2.3.3.13). Genes: leuA (FEV51_00910, A0A5S3P8G0)
  3-methyl-2-oxobutanoate + acetyl-CoA + H2O = (2S)-2-isopropylmalate + CoA + H(+) [RHEA:21524]
Step 2 of 4: 3-isopropylmalate dehydratase (EC 4.2.1.33). Genes: leuC (FEV51_11540, A0A5S3P0Q1), leuD (FEV51_11550, A0A5S3P621)
  (2R,3S)-3-isopropylmalate = (2S)-2-isopropylmalate [RHEA:32287]
Step 3 of 4: 3-isopropylmalate dehydrogenase (EC 1.1.1.85). Genes: leuB (FEV51_03510, A0A5S3P9S3)
  (2R,3S)-3-isopropylmalate + NAD(+) = 4-methyl-2-oxopentanoate + CO2 + NADH [RHEA:32271]
Step 4 of 4: branched-chain-amino-acid transaminase (EC 2.6.1.42). Genes: FEV51_00315 (A0A5S3PDR3)
  L-leucine + 2-oxoglutarate = 4-methyl-2-oxopentanoate + L-glutamate [RHEA:18321]
  L-valine + 2-oxoglutarate = 3-methyl-2-oxobutanoate + L-glutamate [RHEA:24813]
  L-isoleucine + 2-oxoglutarate = (S)-3-methyl-2-oxopentanoate + L-glutamate [RHEA:24801]
